Lysine degradation in Rathayibacter sp. Leaf296
Subsystem of Rathayibacter_sp__Leaf296_SEED_model (roschlec/phdproject), a genome-scale metabolic model of Rathayibacter sp. Leaf296. It holds 5 reactions and 5 genes.
The model file names no subsystems; reactions are grouped by the subsystem or pathway that their identifiers have in BiGG, VMH, KEGG or MetaCyc, so a group may be only a fragment of its pathway.

1. 6-Amino-2-oxohexanoate cyclation
   2-Oxo-6-aminocaproate -> H2O + H+ + delta1-Piperideine-2-carboxylate  (cytosol_0)
   Genes: unknown gene

2. Butanoyl-CoA:(acceptor) 2,3-oxidoreductase, EC 1.3.1.44, 1.3.8.1
   NADH + H+ + Crotonyl-CoA -> NAD + Butyryl-CoA  (cytosol_0)
   Genes: fig|1736327.6.peg.1187 or fig|1736327.6.peg.1985

3. N2 D 1 carboxylethyl L lysine NADP plus oxidoreductase L lysine forming, EC 1.5.1.16
   H2O + NADP + Lysopine <-> NADPH + Pyruvate + L-Lysine + H+  (cytosol_0)
   Genes: fig|1736327.6.peg.2431

4. lysine racemase, EC 5.1.1.5, 5.1.1.9
   L-Lysine <-> D-Lysine  (cytosol_0)
   Genes: fig|1736327.6.peg.1660

5. N6-(L-1,3-Dicarboxypropyl)-L-lysine:NAD+ oxidoreductase, EC 1.5.1.9
   H2O + NAD + Saccharopine <-> NADH + L-Glutamate + H+ + 2-Aminoadipate 6-semialdehyde  (cytosol_0)
   Genes: fig|1736327.6.peg.2568